Clusters of the STRING functional association network
Organism: Streptomyces globisporus C-1027
Each line gives the genes, then the name.

WQO_RS32120, WQO_RS32125, WQO_RS32130, WQO_RS32135, WQO_RS32140 -> Cytochrome cd1-nitrite reductase-like, haem d1 domain superfamily, and FecCD transport family
WQO_RS19380, WQO_RS20755, WQO_RS32580, WQO_RS32590, WQO_RS32595, WQO_RS32600 -> Mixed, incl. Siderophore-interacting protein, and Nitrobindin family
WQO_RS10385, glyQS, WQO_RS10395, WQO_RS10400, WQO_RS10405, WQO_RS15260, WQO_RS21605, WQO_RS22770, WQO_RS27055, aztA, aztB, WQO_RS27275, aztC, aztD, WQO_RS32095 -> Mixed, incl. ABC transporter, TroCD-like, and Zinc chaperone CobW-like, C-terminal
WQO_RS10385, glyQS, WQO_RS10395, WQO_RS10400, WQO_RS10405, aztA, aztB, WQO_RS27275, aztC, aztD -> Mixed, incl. ABC transporter, TroCD-like, and Zinc-uptake complex component A periplasmic
aztA, aztB, WQO_RS27275, aztC, aztD -> Mixed, incl. ABC transporter, TroCD-like, and Zinc-uptake complex component A periplasmic
coaBC, coaE, panB, WQO_RS15005, WQO_RS15020, WQO_RS15025, coaX, panC, WQO_RS15050, WQO_RS15055, lxmD, coaA, coaD, panD -> Coenzyme A metabolic process, and Pantothenate biosynthesis
WQO_RS10385, glyQS, WQO_RS10395, WQO_RS10400, WQO_RS10405 -> Mixed, incl. ABC transporter, TroCD-like, and Zinc-uptake complex component A periplasmic
WQO_RS09350, WQO_RS10175, WQO_RS12040, WQO_RS12045, WQO_RS12050, WQO_RS12055, WQO_RS12060, WQO_RS12065, WQO_RS12070, WQO_RS12075, WQO_RS12080, WQO_RS12085, WQO_RS12090, WQO_RS12095, WQO_RS12100, WQO_RS12105, WQO_RS12110, WQO_RS14635, WQO_RS14640, WQO_RS14645, WQO_RS14650, WQO_RS14655, WQO_RS14665, WQO_RS15425, WQO_RS26200, WQO_RS26205, fbpC, WQO_RS26240, WQO_RS26245, WQO_RS26250, WQO_RS26255, WQO_RS26260, WQO_RS26265, WQO_RS26310, WQO_RS26315, WQO_RS26320, potA, WQO_RS26330, WQO_RS26335, WQO_RS26340, WQO_RS26345 -> Mostly uncharacterized, incl. Polyamine transport, and Bacterial extracellular solute-binding protein
coaBC, coaE, coaX, lxmD, coaA, coaD -> Coenzyme A biosynthesis, and Flavoprotein
WQO_RS09350, WQO_RS10175, WQO_RS14635, WQO_RS14640, WQO_RS14645, WQO_RS14650, WQO_RS14655, WQO_RS14665, WQO_RS15425, WQO_RS26200, WQO_RS26205, fbpC, WQO_RS26240, WQO_RS26245, WQO_RS26250, WQO_RS26255, WQO_RS26260, WQO_RS26265, WQO_RS26310, WQO_RS26315, WQO_RS26320, potA, WQO_RS26330, WQO_RS26335, WQO_RS26340, WQO_RS26345 -> Mixed, incl. Polyamine transport, and Aminobutyraldehyde dehydrogenase
WQO_RS10175, WQO_RS15425, WQO_RS26240, WQO_RS26245, WQO_RS26250, WQO_RS26255, WQO_RS26260, WQO_RS26265, WQO_RS26310, WQO_RS26315, WQO_RS26320, potA, WQO_RS26330, WQO_RS26335, WQO_RS26340, WQO_RS26345 -> Mixed, incl. Polyamine transport, and Aminobutyraldehyde dehydrogenase
WQO_RS15425, WQO_RS26265, WQO_RS26310, WQO_RS26315, WQO_RS26320, potA, WQO_RS26330, WQO_RS26335, WQO_RS26340, WQO_RS26345 -> Mixed, incl. Polyamine transport, and FAD dependent oxidoreductase
WQO_RS26265, WQO_RS26320, potA, WQO_RS26330, WQO_RS26335 -> Polyamine transport, and Binding-protein-dependent transport system inner membrane component
WQO_RS26240, WQO_RS26245, WQO_RS26250, WQO_RS26255, WQO_RS26260 -> Mixed, incl. Aminobutyraldehyde dehydrogenase, and adenosylmethionine-8-amino-7-oxononanoate transaminase activity
WQO_RS09350, WQO_RS14635, WQO_RS14640, WQO_RS14645, WQO_RS14650, WQO_RS14655, WQO_RS14665, WQO_RS26200, WQO_RS26205, fbpC -> Mixed, incl. TOBE domain, and Bacterial extracellular solute-binding protein
WQO_RS14635, WQO_RS14640, WQO_RS14645, WQO_RS14650, WQO_RS14655 -> Mixed, incl. Putrescine transport, and Exodeoxyribonuclease III activity
WQO_RS12040, WQO_RS12045, WQO_RS12050, WQO_RS12055, WQO_RS12060, WQO_RS12065, WQO_RS12070, WQO_RS12075, WQO_RS12080, WQO_RS12085, WQO_RS12090 -> Mostly uncharacterized, incl. Haloacid dehalogenase-like hydrolase, and Putrescine transport
WQO_RS12060, WQO_RS12065, WQO_RS12070, WQO_RS12075, WQO_RS12080, WQO_RS12085 -> Mixed, incl. Putrescine transport, and Bacterial extracellular solute-binding protein
WQO_RS30865, WQO_RS30870, WQO_RS30875, WQO_RS30880, WQO_RS30885 -> Mixed, incl. TipAS antibiotic-recognition domain, and Pyridoxamine 5-phosphate oxidase
WQO_RS01215, WQO_RS01220, WQO_RS01225, WQO_RS01230, WQO_RS01235, WQO_RS02455, WQO_RS02895, WQO_RS02900, WQO_RS02905, WQO_RS02910, WQO_RS09770, alc, WQO_RS12560, WQO_RS12565, WQO_RS12570, WQO_RS15590, gpmA, WQO_RS20010, WQO_RS22135, WQO_RS22715, WQO_RS24980, WQO_RS26480, WQO_RS28485, WQO_RS28490, WQO_RS28495, WQO_RS28500, WQO_RS28505, WQO_RS28510, WQO_RS28515, WQO_RS28615, WQO_RS28620, WQO_RS28625, gcl, WQO_RS28650, WQO_RS28655, WQO_RS28695, WQO_RS28700, uraD, uraH, pucL, WQO_RS28720, WQO_RS28725, WQO_RS28760, WQO_RS28765, allB, alc-2, WQO_RS29475, WQO_RS31080, WQO_RS31085, WQO_RS31130, WQO_RS31140 -> Mixed, incl. Purine nucleobase metabolic process, and Aromatic compound catabolic process
WQO_RS01215, WQO_RS01220, WQO_RS01225, WQO_RS02455, WQO_RS02895, WQO_RS02900, WQO_RS02905, WQO_RS02910, WQO_RS09770, alc, WQO_RS12560, WQO_RS12565, WQO_RS12570, WQO_RS15590, gpmA, WQO_RS22135, WQO_RS22715, WQO_RS24980, WQO_RS26480, WQO_RS28485, WQO_RS28490, WQO_RS28495, WQO_RS28500, WQO_RS28505, WQO_RS28510, WQO_RS28515, WQO_RS28615, WQO_RS28620, WQO_RS28625, gcl, WQO_RS28650, WQO_RS28655, WQO_RS28695, WQO_RS28700, uraD, uraH, pucL, WQO_RS28720, WQO_RS28725, WQO_RS28760, WQO_RS28765, allB, alc-2, WQO_RS29475, WQO_RS31080, WQO_RS31085 -> Mixed, incl. Purine nucleobase metabolic process, and [2Fe-2S]-binding
WQO_RS01215, WQO_RS01220, WQO_RS01225, WQO_RS02455, WQO_RS02895, WQO_RS02900, WQO_RS02905, WQO_RS02910, alc, WQO_RS12560, WQO_RS12565, WQO_RS12570, WQO_RS22135, WQO_RS26480, WQO_RS28485, WQO_RS28490, WQO_RS28495, WQO_RS28500, WQO_RS28505, WQO_RS28510, WQO_RS28515, WQO_RS28695, WQO_RS28700, uraD, uraH, pucL, WQO_RS28720, WQO_RS28725, WQO_RS28760, allB, alc-2, WQO_RS31080, WQO_RS31085 -> Mixed, incl. Purine nucleobase metabolic process, and [2Fe-2S]-binding
WQO_RS01215, WQO_RS01220, WQO_RS01225, WQO_RS02895, WQO_RS02900, WQO_RS02905, WQO_RS02910, WQO_RS12560, WQO_RS12565, WQO_RS12570, WQO_RS26480, WQO_RS28495, WQO_RS28500, WQO_RS28505, WQO_RS28515, WQO_RS28760 -> Mixed, incl. [2Fe-2S]-binding, and Aldehyde oxidase/xanthine dehydrogenase
WQO_RS01215, WQO_RS01220, WQO_RS01225, WQO_RS02895, WQO_RS02900, WQO_RS02905, WQO_RS02910, WQO_RS28495, WQO_RS28500, WQO_RS28505, WQO_RS28515 -> Mixed, incl. CO dehydrogenase flavoprotein, C-terminal, and [2Fe-2S]-binding
WQO_RS01215, WQO_RS01220, WQO_RS01225, WQO_RS02900, WQO_RS02905, WQO_RS02910 -> CO dehydrogenase flavoprotein, C-terminal, and [2Fe-2S]-binding
WQO_RS12560, WQO_RS12565, WQO_RS12570, WQO_RS26480, WQO_RS28760 -> Mixed, incl. XdhC- CoxI, and MobA-like NTP transferase
WQO_RS02455, alc, WQO_RS22135, WQO_RS28695, WQO_RS28700, uraD, uraH, pucL, WQO_RS28720, WQO_RS28725, allB, alc-2, WQO_RS31080, WQO_RS31085 -> Mixed, incl. Allantoin metabolic process, and Purine metabolism
WQO_RS02455, alc, WQO_RS22135, allB, alc-2, WQO_RS31080, WQO_RS31085 -> Allantoin metabolic process, and Uracil/uridine/allantoin permease
uraD, uraH, pucL, WQO_RS28720, WQO_RS28725 -> Urate catabolic process, and Uric acid permease UacT-like
WQO_RS09770, WQO_RS15590, gpmA, WQO_RS22715, WQO_RS24980, WQO_RS28615, WQO_RS28620, WQO_RS28625, gcl, WQO_RS28650, WQO_RS28655, WQO_RS29475 -> Mixed, incl. 3-hydroxyisobutyrate dehydrogenase-related, and Glycerate kinase
WQO_RS22715, WQO_RS24980, gcl, WQO_RS28650, WQO_RS28655 -> 3-hydroxyisobutyrate dehydrogenase-related, and Glyoxylate metabolic process
WQO_RS01230, WQO_RS01235, WQO_RS20010, WQO_RS31130, WQO_RS31140 -> Mixed, incl. Virulence activator alpha C-term, and DoxX
WQO_RS00680, WQO_RS00685, WQO_RS00690, WQO_RS12505, WQO_RS12510, WQO_RS12520, WQO_RS12525, WQO_RS12530, WQO_12550, WQO_RS12550, WQO_RS12555, WQO_RS14265, WQO_RS19790, WQO_RS19795 -> Mixed, incl. AAA domain, and Fido domain
WQO_RS12505, WQO_RS12510, WQO_RS12520, WQO_RS12525, WQO_RS12530 -> Mixed, incl. Fido domain, and Lon protease (S16) C-terminal proteolytic domain
WQO_RS00680, WQO_RS00685, WQO_RS00690, WQO_RS19790, WQO_RS19795 -> AAA domain, and AI-2E family transporter
ureD, ureG, ureF, ureC, ureB, ureA, WQO_RS04145, WQO_RS04150, clpP-2, WQO_RS04160, WQO_RS07695, WQO_RS07700, WQO_RS07705, WQO_RS07710, WQO_RS07715, WQO_RS27665, WQO_RS27670, WQO_RS27675, WQO_RS27680, WQO_RS29480, WQO_RS29485, WQO_RS29490, WQO_RS29495, WQO_RS29500, WQO_RS29505 -> Mixed, incl. Branched-chain amino acid transport, and Nickel cation binding
WQO_RS07695, WQO_RS07700, WQO_RS07705, WQO_RS07710, WQO_RS07715, WQO_RS27665, WQO_RS27670, WQO_RS27675, WQO_RS27680, WQO_RS29485, WQO_RS29490, WQO_RS29495, WQO_RS29500, WQO_RS29505 -> Mixed, incl. Branched-chain amino acid transport, and Leucine-binding protein domain
WQO_RS07695, WQO_RS07700, WQO_RS07705, WQO_RS07710, WQO_RS07715 -> Branched-chain amino acid transport, and Receptor family ligand binding region
WQO_RS29485, WQO_RS29490, WQO_RS29495, WQO_RS29500, WQO_RS29505 -> Branched-chain amino acid transport, and Periplasmic binding protein domain
WQO_RS00580, argH, argG, argR, argD, argB, argJ, argC, dapA, dapD, WQO_RS07595, leuA, asd, WQO_RS11560, ilvD, WQO_RS15010, WQO_RS16305, pheA, WQO_RS18585, WQO_RS18890, WQO_RS18895, thrC, WQO_RS21270, rocD, lysA, ilvA, WQO_RS22700, WQO_RS23135, WQO_RS23545, WQO_RS23550, fdxA, WQO_RS23560, dapE, lysA-2, WQO_RS24600, thrB, arcA, WQO_RS25225, WQO_RS25475, ilvN, ilvC, leuB, WQO_RS25545, cimA, leuC, leuD, dapB, dapA-2, dapF, arcA-2, argF, WQO_RS29660, WQO_RS30785, WQO_RS31305, WQO_RS33425 -> 2-Oxocarboxylic acid metabolism, and Lysine biosynthesis
